UDP-alpha-D-glucuronate biosynthesis in Panicum miliaceum

Class: Nucleotide-sugar biosynthesis. Proteins placed by automatic annotation (unreviewed entries).

Sub-pathway: UDP-alpha-D-glucuronate from UDP-alpha-D-glucose
Step 1 of 1: UDP-glucose 6-dehydrogenase (EC 1.1.1.22). Genes: C2845_PM14G08210 (A0A3L6PR74), C2845_PM04G00430 (A0A3L6QS49), C2845_PM02G07860 (A0A3L6SBD1), C2845_PM02G33570 (A0A3L6SHA0), C2845_PM01G27730 (A0A3L6SI61), C2845_PM03G17970 (A0A3L6T885), C2845_PM01G35450 (A0A3L6TTD0), C2845_PM01G07200 (A0A3L6TTT4)
  UDP-alpha-D-glucose + 2 NAD(+) + H2O = UDP-alpha-D-glucuronate + 2 NADH + 3 H(+) [RHEA:23596]
